Methionine Metabolism in Psychroserpens burtonensis DSM 12212
Subsystem of EMBL GEMs Psychroserpens burtonensis DSM 12212, a genome-scale metabolic model of Psychroserpens burtonensis DSM 12212. It holds 18 reactions and 16 genes.
The model file names no subsystems; reactions are grouped by the subsystem or pathway that their identifiers have in BiGG, VMH, KEGG or MetaCyc, so a group may be only a fragment of its pathway.

1. Homoserine O trans acetylase (HSERTA), EC 2.3.1.31
   Acetyl-CoA + L-Homoserine <-> CoA + O Acetyl L homoserine  (cytosol)
   Genes: WP_028871573.1 or WP_028871574.1

2. O acetylhomoserine  thiol  lyase (AHSERL2), EC 2.5.1.49
   Hydrogen sulfide + O Acetyl L homoserine -> Acetate + H+ + L-Homocysteine  (cytosol)
   Genes: WP_028870740.1 or WP_028871574.1

3. Adenosylhomocysteinase (AHCi), EC 3.3.1.1
   S-Adenosyl-L-homocysteine + H2O <-> Adenosine + L-Homocysteine  (cytosol)
   Genes: WP_028872862.1

4. Cystathionine beta synthase (CYSTS), EC 4.2.1.22
   L-Homocysteine + L-Serine -> L-Cystathionine + H2O  (cytosol)
   Genes: WP_028871048.1 or WP_028871259.1

5. Cystathionine g lyase (CYSTGL), EC 4.4.1.1
   L-Cystathionine + H2O -> 2-Oxobutanoate + L-Cysteine + Ammonium  (cytosol)
   Genes: WP_028870740.1 or WP_084142287.1

6. Metb1 (METB1), EC 2.5.1.48
   L-Cysteine + O Acetyl L homoserine -> Acetate + L-Cystathionine + H+  (cytosol)
   Genes: WP_028870740.1

7. Cystathionine b-lyase (CYSTL), EC 4.4.1.8
   L-Cystathionine + H2O -> L-Homocysteine + Ammonium + Pyruvate  (cytosol)
   Genes: WP_028871574.1

8. O-succinylhomoserine lyase (L-cysteine) (SHSL1), EC 2.5.1.48
   L-Cysteine + O-Succinyl-L-homoserine -> L-Cystathionine + H+ + Succinate  (cytosol)
   Genes: WP_028870740.1 or WP_028871574.1

9. Homoserine O-succinyltransferase (HSST), EC 2.3.1.46
   L-Homoserine + Succinyl-CoA -> CoA + O-Succinyl-L-homoserine  (cytosol)

10. O-succinylhomoserine lyase (H2S) (SHSL2r), EC 2.5.1.48
   Hydrogen sulfide + O-Succinyl-L-homoserine -> H+ + L-Homocysteine + Succinate  (cytosol)
   Genes: WP_028870740.1 or WP_028871574.1

11. O succinylhomoserine lyase  elimination   reversible (SHSL4r), EC 4.2.99.9
   H2O + O-Succinyl-L-homoserine -> 2-Oxobutanoate + H+ + Ammonium + Succinate  (cytosol)
   Genes: WP_028870740.1

12. Cytosine 5 methyltransferase (CYTOM), EC 2.1.1.37
   S-Adenosyl-L-methionine + Cytosine <-> S-Adenosyl-L-homocysteine + H+ + 5-Methylcytosine  (cytosol)
   Genes: WP_028871691.1

13. Methionine adenosyltransferase (METAT), EC 2.5.1.6
   ATP + H2O + L-Methionine -> S-Adenosyl-L-methionine + Phosphate + Diphosphate  (cytosol)
   Genes: WP_028871575.1

14. Methionine g lyase (METGL), EC 4.4.1.11
   H2O + L-Methionine -> 2-Oxobutanoate + Ammonium + Methanethiol  (cytosol)
   Genes: WP_084142287.1

15. Methionine oxidation (spontaneous) (METOX1s)
   Hydrogen peroxide + L-Methionine -> H2O + L-Methionine Sulfoxide  (cytosol)
   Genes: none (spontaneous)

16. L-methionine-S-oxide reductase (METSOXR1), EC 1.8.4.14
   L-Methionine Sulfoxide + Reduced thioredoxin -> H2O + L-Methionine + Oxidized thioredoxin  (cytosol)
   Genes: WP_028872127.1 or WP_028872619.1 or (WP_028871373.1 and WP_028871422.1) or (WP_028871422.1 and WP_028872474.1)

17. Methionine oxidation 2 (spontaneous) (METOX2s)
   Hydrogen peroxide + L-Methionine -> H2O + L-methionine-R-sulfoxide  (cytosol)
   Genes: none (spontaneous)

18. L-methionine-R-sulfoxide reductase (METSOXR2), EC 1.8.4.14
   L-methionine-R-sulfoxide + Reduced thioredoxin -> H2O + L-Methionine + Oxidized thioredoxin  (cytosol)
   Genes: WP_028872128.1 or WP_028872619.1 or (WP_028871373.1 and WP_028872128.1) or (WP_028871703.1 and WP_028872128.1) or (WP_028872128.1 and WP_028872474.1)

Genes: WP_028872862.1, WP_028870740.1, WP_028871574.1, WP_084142287.1, WP_028871048.1, WP_028871259.1, WP_028871691.1, WP_028871573.1, WP_028871575.1, WP_028872127.1, WP_028872619.1, WP_028871373.1, WP_028871422.1, WP_028872474.1, WP_028872128.1, WP_028871703.1